Pathway: Gap junction - Carassius auratus (goldfish)
KEGG pathway caua04540
Organism: Carassius auratus (goldfish) (Eukaryotes > Animals > Fishes > Cypriniformes)
Genes are placed on KEGG's reference pathway by orthology. The organism may not use every step.
Class: Cellular Processes > Cellular community - eukaryotes

Gap junctions contain intercellular channels that allow direct communication between the cytosolic compartments of adjacent cells. Each gap junction channel is formed by docking of two 'hemichannels', each containing six connexins, contributed by each neighboring cell. These channels permit the direct transfer of small molecules including ions, amino acids, nucleotides, second messengers and other metabolites between adjacent cells. Gap junctional communication is essential for many physiological events, including embryonic development, electrical coupling, metabolic transport, apoptosis, and tissue homeostasis. Communication through Gap Junction is sensitive to a variety of stimuli, including changes in the level of intracellular Ca2+, pH, transjunctional applied voltage and phosphorylation/dephosphorylation processes. This figure represents the possible activation routes of different protein kinases involved in Cx43 and Cx36 phosphorylation.

Interactions and regulation (reference wiring, genes placed by orthology)
- lpar1/113054030 [LPAR1] is linked to 1-Acyl-sn-glycerol 3-phosphate (relation type not given).
- lpar1/113054030 [LPAR1] activates gnai1 group (gnai1, gnai2b, 113066916 [GNAI], 113093906 [GNAI], 113107576 [GNAI], 113107607 [GNAI], 113055340 [GNAI], 113061871 [GNAI], 113043360 [GNAI], 113050132 [GNAI], 113050217 [GNAI], 113110925 [GNAI]).
- gnai1 group activates hrasb group (hrasb, hrasa, nras, 113043599 [HRAS], 113051345 [HRAS], 113067076 [KRAS], 113043474 [KRAS], 113043560 [KRAS], 113046915 [KRAS], 113106980 [NRAS], 113083541 [NRAS]).
- hrasb group activates raf1b/raf1a.
- raf1b/raf1a activates map2k1 group (map2k1, 113061451 [MAP2K1], 113045154 [MAP2K2], 113045216 [MAP2K2], 113064928 [MAP2K2], 113039644 [MAP2K2]).
- map2k1 group activates mapk1 group (mapk1, 113047409 [ERK], 113072016 [ERK], 113046952 [ERK]).
- mapk1 group inhibits gja1b group (gja1b, gjd1b, gjd6, 113091731 [GJA1], 113060742 [GJA1], 113075897 [GJA1], 113094920 [GJA1], 113086596 [GJA1], 113060377 [GJD2], 113076627 [GJD2], 113049577 [GJD2], 113121181 [GJD2], 113063011 [GJD2], 113098371 [GJD2], 113037855 [GJD2], 113116955 [GJD2], 113105691 [GJD2]) by phosphorylation.
- gja1b group binds gja1b group and tjp1a group (tjp1a, 113067044 [TJP1], 113043481 [TJP1], 113051534 [TJP1]).
- 113091731 [GJA1] group (gja1b, 113091731 [GJA1], 113060742 [GJA1], 113075897 [GJA1], 113094920 [GJA1], 113086596 [GJA1]) binds 113091731 [GJA1] group.
- egf group (egf, pdgfab, pdgfaa, pdgfd, 113047958 [PDGFA], 113067655 [PDGFA], 113046740 [PDGFA], 113039942 [PDGFA], 113065075 [PDGFB], 113039864 [PDGFB], 113092932 [PDGFC_D], 113057766 [PDGFC_D], 113057995 [PDGFC_D], 113058810 [PDGFC_D], 113090041 [PDGFC_D]) activates egfra group (egfra, 113092711 [EGFR], 113042612 [EGFR], 113114389 [EGFR], 113078680 [PDGFRA], 113120986 [PDGFRA], 113063319 [PDGFRA], 113113654 [PDGFRB], 113069557 [PDGFRB]).
- egfra group activates grb2a group (grb2a, 113047808 [GRB2], 113050680 [GRB2], 113046804 [GRB2]) and 113041276 [SRC]/113065632 [SRC].
- grb2a group activates sos2 group (sos2, 113112475 [SOS], 113110612 [SOS], 113110616 [SOS]).
- sos2 group activates hrasb group.
- 113041276 [SRC]/113065632 [SRC] activates map3k2/113050870 [MAP3K2].
- 113041276 [SRC]/113065632 [SRC] acts indirectly on gja1b group.
- map3k2/113050870 [MAP3K2] activates map2k5.
- map2k5 activates mapk7/113111996 [MAPK7].
- mapk7/113111996 [MAPK7] inhibits gja1b group by phosphorylation.
- csnk1db group (csnk1db, 113047391 [CSNK1D], 113055965 [CSNK1D], 113070981 [CSNK1D], 113098980 [CSNK1D], 113064175 [CSNK1D], 113111630 [CSNK1D]) activates 113091731 [GJA1] group by phosphorylation.
- 113091731 [GJA1] group binds tuba4l group (tuba4l, tuba8l5, 113041559 [TUBA], 113041561 [TUBA], 113092449 [TUBA], 113113059 [TUBA], 113041562 [TUBA], 113054682 [TUBA], 113107532 [TUBA], 113107705 [TUBA], 113095990 [TUBA], 113069256 [TUBA], 113069257 [TUBA], 113108882 [TUBA], 113044579 [TUBA], 113050930 [TUBA], 113050931 [TUBA], 113072092 [TUBA], 113053565 [TUBA], 113065726 [TUBA], 113065727 [TUBA], 113065742 [TUBA], 113091408 [TUBA], 113091416 [TUBA]) and tubb4bl group (tubb4bl, tubb6, tubb4ba, tubb2, 113066319 [TUBB], 113075605 [TUBB], 113107305 [TUBB], 113067674 [TUBB], 113113767 [TUBB], 113077855 [TUBB], 113050263 [TUBB], 113045123 [TUBB], 113070987 [TUBB], 113051735 [TUBB], 113105093 [TUBB], 113039845 [TUBB], 113060002 [TUBB]).
- adrb1/113076930 [ADRB1] is linked to L-Noradrenaline (relation type not given).
- adrb1/113076930 [ADRB1] activates 113050265 [GNAS]/113105096 [GNAS].
- 113050265 [GNAS]/113105096 [GNAS] activates adcy2b group (adcy2b, adcy2a, adcy3a, adcy6a, adcy6b, adcy7, adcy9a, 113121087 [ADCY1], 113063272 [ADCY1], 113039324 [ADCY1], 113046191 [ADCY1], 113090787 [ADCY2], 113120648 [ADCY3], 113097331 [ADCY3], 113116527 [ADCY3], 113105408 [ADCY4], 113096274 [ADCY4], 113108405 [ADCY5], 113069207 [ADCY5], 113053059 [ADCY5], 113093005 [ADCY6], 113065498 [ADCY6], 113051418 [ADCY7], 113060337 [ADCY8], 113092585 [ADCY8], 113120779 [ADCY8], 113120872 [ADCY8], 113045049 [ADCY8], 113067623 [ADCY9], 113051739 [ADCY9], 113065061 [ADCY9]).
- adcy2b group is linked to prkacb group (prkacb, prkacbb, 113053706 [PKA], 113067676 [PKA], 113069366 [PKA], 113097097 [PKA], 113051365 [PKA], 113039766 [PKA]) via 3',5'-Cyclic AMP.
- prkacb group acts indirectly on gja1b group.
- cdk1/113094561 [CDK1] inhibits gja1b group by phosphorylation.
- 113078136 [DRD1] group (113078136 [DRD1], 113114297 [DRD1], 113057841 [DRD1], 113063877 [DRD1], 113038336 [DRD1]) is linked to Dopamine (relation type not given).
- 113078136 [DRD1] group activates 113050265 [GNAS]/113105096 [GNAS].
- drd2b group (drd2b, drd2l, 113043117 [DRD2], 113043269 [DRD2], 113115093 [DRD2], 113081886 [DRD2], 113058429 [DRD2]) is linked to Dopamine (relation type not given).
- drd2b group activates gnai1 group.
- gnai1 group inhibits adcy2b group.
- 113050852 [HTR2] group (113050852 [HTR2], 113109360 [HTR2], 113038283 [HTR2], 113063909 [HTR2], 113052143 [HTR2], 113088275 [HTR2], 113039778 [HTR2], 113065184 [HTR2], 113105731 [HTR2], 113053260 [HTR2]) is linked to Serotonin (relation type not given).
- 113050852 [HTR2] group activates gnaq group (gnaq, 113064999 [GNAQ], 113083927 [GNAQ], 113112706 [GNA11], 113113987 [GNA11], 113079298 [GNA11], 113082387 [GNA11], 113040036 [GNA11]).
- gnaq group activates plcb3 group (plcb3, 113094095 [PLCB], 113068500 [PLCB], 113068501 [PLCB], 113068549 [PLCB], 113068550 [PLCB], 113079052 [PLCB], 113083303 [PLCB], 113087941 [PLCB], 113117759 [PLCB]).
- plcb3 group is linked to prkcaa group (prkcaa, prkcg, 113049910 [PRKCA], 113047101 [PRKCA], 113053289 [PRKCA], 113047295 [PRKCB], 113093357 [PRKCB], 113079629 [PRKCB], 113044532 [PRKCB], 113070457 [PRKCB], 113044866 [PRKCB], 113059935 [PRKCG]) via Diacylglycerol.
- plcb3 group is linked to itpr1a group (itpr1a, itpr2, 113055353 [ITPR1], 113050374 [ITPR1], 113110915 [ITPR1], 113061517 [ITPR2], 113107211 [ITPR3], 113069945 [ITPR3]) via D-myo-Inositol 1,4,5-trisphosphate.
- prkcaa group acts indirectly on gja1b group.
- itpr1a group is linked to prkcaa group via Calcium cation.
- grm1b group (grm1b, grm1a, grm5b, 113120926 [GRM1], 113063098 [GRM1], 113117609 [GRM1], 113117709 [GRM1], 113109861 [GRM5], 113071626 [GRM5], 113058768 [GRM5]) is linked to L-Glutamate (relation type not given).
- grm1b group activates gnaq group.
- gucy1a1 group (gucy1a1, gucy1b1, gucy1b2, 113108035 [GUCY1A], 113114696 [GUCY1A], 113081255 [GUCY1A], 113058874 [GUCY1A], 113105085 [GUCY1A], 113108046 [GUCY1B], 113108515 [GUCY1B], 113115402 [GUCY1B]) is linked to prkg1b group (prkg1b, prkg2l, prkg3, 113111947 [PRKG1], 113112406 [PRKG1], 113112450 [PRKG1], 113049125 [PRKG2], 113077808 [PRKG2]) via 3',5'-Cyclic GMP.
- gucy1a1 group is linked to Nitric oxide (relation type not given).
- prkg1b group acts indirectly on gja1b group.

Genes
- 113091731: gap junction alpha-1 protein-like [K07372]
- 113060742: gap junction alpha-1 protein-like [K07372]
- 113075897: gap junction alpha-1 protein-like [K07372]
- 113094920: gap junction alpha-1 protein-like [K07372]
- gja1b (113120695): gap junction alpha-1 protein [K07372]
- 113086596: gap junction alpha-1 protein-like [K07372]
- 113060377: gap junction delta-2 protein-like [K07373]
- 113076627: gap junction delta-2 protein-like [K07373]
- 113049577: gap junction delta-2 protein-like [K07373]
- 113121181: gap junction delta-2 protein [K07373]
- gjd1b (113115346): gap junction delta-2 protein-like [K07373]
- 113063011: gap junction delta-2 protein-like [K07373]
- 113098371: gap junction delta-2 protein-like isoform X1 [K07373]
- 113037855: gap junction delta-2 protein-like [K07373]
- gjd6 (113051953): gap junction delta-2 protein-like [K07373]
- 113116955: gap junction delta-2 protein-like [K07373]
- 113105691: gap junction delta-2 protein-like [K07373]
- 113054030: lysophosphatidic acid receptor 1-A-like [K04289]
- lpar1 (113109577): lysophosphatidic acid receptor 1-A [K04289]
- gnai1 (113048219): guanine nucleotide-binding protein G(i) subunit alpha-1 [K04630]
- 113066916: guanine nucleotide-binding protein G(i) subunit alpha-1-like [K04630]
- 113093906: guanine nucleotide-binding protein G(k) subunit alpha-like [K04630]
- 113107576: guanine nucleotide-binding protein G(k) subunit alpha-like [K04630]
- 113107607: guanine nucleotide-binding protein G(k) subunit alpha-like [K04630]
- 113055340: guanine nucleotide-binding protein G(i) subunit alpha-2-like [K04630]
- 113061871: guanine nucleotide-binding protein G(i) subunit alpha-1-like [K04630]
- 113043360: guanine nucleotide-binding protein G(i) subunit alpha-1-like [K04630]
- 113050132: guanine nucleotide-binding protein G(i) subunit alpha-2-like [K04630]
- 113050217: guanine nucleotide-binding protein G(i) subunit alpha-2 [K04630]
- 113110925: guanine nucleotide-binding protein G(i) subunit alpha-2-like [K04630]
- gnai2b (113103847): guanine nucleotide-binding protein G(i) subunit alpha-2 [K04630]
- 113047958: uncharacterized protein LOC113047958 [K04359]
- 113067655: platelet-derived growth factor subunit A-like isoform X1 [K04359]
- pdgfab (113050994): platelet-derived growth factor subunit A-like isoform X1 [K04359]
- pdgfaa (113065132): platelet-derived growth factor subunit A-like isoform X1 [K04359]
- 113046740: uncharacterized protein LOC113046740 [K04359]
- 113039942: platelet-derived growth factor subunit A-like isoform X1 [K04359]
- 113065075: adenylate cyclase, terminal-differentiation specific-like isoform X1 [K17386]
- 113039864: uncharacterized protein LOC113039864 [K17386]
- 113092932: platelet derived growth factor C/D [K05450]
- pdgfd (113114617): platelet-derived growth factor D isoform X1 [K05450]
- 113057766: platelet derived growth factor C/D [K05450]
- 113057995: platelet derived growth factor C/D [K05450]
- 113058810: platelet derived growth factor C/D [K05450]
- 113090041: platelet derived growth factor C/D [K05450]
- egf (113114148): epidermal growth factor [K04357]
- 113078680: platelet-derived growth factor receptor alpha-like [K04363; EC 2.7.10.1]
- 113120986: platelet-derived growth factor receptor alpha isoform X1 [K04363; EC 2.7.10.1]
- 113063319: platelet-derived growth factor receptor alpha-like [K04363; EC 2.7.10.1]
- 113113654: platelet-derived growth factor receptor beta-like [K05089; EC 2.7.10.1]
- 113069557: platelet-derived growth factor receptor beta-like isoform X1 [K05089; EC 2.7.10.1]
- 113092711: epidermal growth factor receptor-like [K04361; EC 2.7.10.1]
- 113042612: melanoma receptor tyrosine-protein kinase-like [K04361; EC 2.7.10.1]
- 113114389: epidermal growth factor receptor-like isoform X1 [K04361; EC 2.7.10.1]
- egfra (113045981): epidermal growth factor receptor-like isoform X1 [K04361; EC 2.7.10.1]
- 113047808: growth factor receptor-bound protein 2 [K04364]
- 113050680: growth factor receptor-bound protein 2 [K04364]
- grb2a (113097902): growth factor receptor-bound protein 2 [K04364]
- 113046804: growth factor receptor-bound protein 2 [K04364]
- 113112475: son of sevenless [K03099]
- sos2 (113056783): son of sevenless homolog 2 [K03099]
- 113110612: son of sevenless [K03099]
- 113110616: son of sevenless [K03099]
- hrasb (113106249): GTPase HRas [K02833]
- hrasa (113067303): GTPase HRas-like [K02833]
- 113043599: GTPase HRas-like [K02833]
- 113051345: GTPase HRas-like [K02833]
- 113067076: GTPase KRas [K07827]
- 113043474: GTPase KRas [K07827]
- 113043560: GTPase KRas [K07827]
- 113046915: GTPase KRas [K07827]
- 113106980: GTPase NRas-like [K07828]
- nras (113071752): GTPase NRas [K07828]
- 113083541: GTPase NRas-like [K07828]
- raf1b (113054940): RAF proto-oncogene serine/threonine-protein kinase isoform X1 [K04366; EC 2.7.11.1]
- raf1a (113068641): RAF proto-oncogene serine\/threonine-protein kinase-like isoform X1 [K04366; EC 2.7.11.1]
- 113061451: dual specificity mitogen-activated protein kinase kinase 1-like [K04368; EC 2.7.12.2]
- map2k1 (113118360): dual specificity mitogen-activated protein kinase kinase 1 [K04368; EC 2.7.12.2]
- 113045154: dual specificity mitogen-activated protein kinase kinase 2-like [K04369; EC 2.7.12.2]
- 113045216: dual specificity mitogen-activated protein kinase kinase 2-like [K04369; EC 2.7.12.2]
- 113064928: dual specificity mitogen-activated protein kinase kinase 2-like [K04369; EC 2.7.12.2]
- 113039644: dual specificity mitogen-activated protein kinase kinase 2 [K04369; EC 2.7.12.2]
- 113047409: mitogen-activated protein kinase 1-like [K04371; EC 2.7.11.24]
- mapk1 (113068089): mitogen-activated protein kinase 1-like [K04371; EC 2.7.11.24]
- 113072016: mitogen-activated protein kinase 1 [K04371; EC 2.7.11.24]
- 113046952: mitogen-activated protein kinase 1-like [K04371; EC 2.7.11.24]
- 113041276: proto-oncogene tyrosine-protein kinase Src-like isoform X1 [K05704; EC 2.7.10.2]
- 113065632: proto-oncogene tyrosine-protein kinase Src isoform X1 [K05704; EC 2.7.10.2]
- map3k2 (113092298): mitogen-activated protein kinase kinase kinase 2-like [K04420; EC 2.7.11.25]
- 113050870: mitogen-activated protein kinase kinase kinase 2-like [K04420; EC 2.7.11.25]
- map2k5 (113106008): dual specificity mitogen-activated protein kinase kinase 5 isoform X1 [K04463; EC 2.7.12.2]
- mapk7 (113056399): mitogen-activated protein kinase 7-like isoform X1 [K04464; EC 2.7.11.24]
- 113111996: mitogen-activated protein kinase 7-like [K04464; EC 2.7.11.24]
- 113041559: tubulin alpha chain-like [K07374]
- 113041561: tubulin alpha-1A chain [K07374]
- 113092449: tubulin alpha-8 chain-like [K07374]
- 113113059: tubulin alpha-8 chain-like [K07374]
- 113041562: tubulin alpha-1C chain-like [K07374]
- 113054682: tubulin alpha chain, testis-specific-like isoform X1 [K07374]
- 113107532: tubulin alpha-8 chain-like [K07374]
- 113107705: tubulin alpha-8 chain-like [K07374]
- 113095990: tubulin alpha chain-like [K07374]
- 113069256: tubulin alpha-1B chain-like [K07374]
- 113069257: tubulin alpha-1A chain-like [K07374]
- 113108882: tubulin alpha chain-like [K07374]
- 113044579: tubulin alpha chain-like [K07374]
- 113050930: tubulin alpha-1A chain-like [K07374]
- 113050931: tubulin alpha chain [K07374]
- tuba4l (113057264): tubulin alpha-8 chain-like [K07374]
- 113072092: tubulin alpha chain, testis-specific-like isoform X1 [K07374]
- 113053565: tubulin alpha chain-like [K07374]
- tuba8l5 (113053566): tubulin alpha-1D chain-like [K07374]
- 113065726: tubulin alpha-1A chain isoform X1 [K07374]
- 113065727: tubulin alpha-1B chain [K07374]
- 113065742: tubulin alpha-1C chain-like [K07374]
- 113091408: tubulin alpha chain [K07374]
- 113091416: tubulin alpha-1A chain-like [K07374]
- tubb4bl (113053694): tubulin beta-4B chain-like [K07375]
- 113066319: tubulin beta-5 chain-like isoform X1 [K07375]
- 113075605: tubulin beta-4B chain isoform X1 [K07375]
- 113107305: tubulin beta-1 chain-like [K07375]
- tubb6 (113042220): tubulin beta-5 chain [K07375]
- 113067674: tubulin beta-4B chain-like [K07375]
- 113113767: tubulin beta-4B chain-like [K07375]
- tubb4ba (113049375): tubulin beta-4B chain [K07375]
- 113077855: tubulin beta chain-like isoform X1 [K07375]
- 113050263: tubulin beta chain-like [K07375]
- 113045123: tubulin beta-4B chain-like [K07375]
- 113070987: tubulin beta-1 chain [K07375]
- 113051735: tubulin beta-4B chain-like [K07375]
- tubb2 (113046131): tubulin beta chain-like [K07375]
- 113105093: tubulin beta chain-like [K07375]
- 113039845: tubulin beta chain-like [K07375]
- 113060002: tubulin beta chain isoform X1 [K07375]
- 113047391: casein kinase I isoform X1 [K08959; EC 2.7.11.1]
- 113055965: casein kinase I-like [K08959; EC 2.7.11.1]
- 113070981: casein kinase I [K08959; EC 2.7.11.1]
- 113098980: casein kinase I-like isoform X1 [K08959; EC 2.7.11.1]
- 113064175: casein kinase I-like [K08959; EC 2.7.11.1]
- csnk1db (113111619): casein kinase I [K08959; EC 2.7.11.1]
- 113111630: casein kinase I [K08959; EC 2.7.11.1]
- 113094561: cyclin-dependent kinase 1-like [K02087; EC 2.7.11.22, 2.7.11.23]
- cdk1 (113117193): cyclin-dependent kinase 1 [K02087; EC 2.7.11.22, 2.7.11.23]
- 113067044: tight junction protein ZO-1-like isoform X1 [K05701]
- 113043481: tight junction protein ZO-1-like isoform X1 [K05701]
- 113051534: tight junction protein ZO-1-like isoform X1 [K05701]
- tjp1a (113105952): tight junction protein ZO-1-like isoform X1 [K05701]
- 113076930: beta-1 adrenergic receptor-like [K04141]
- adrb1 (113111574): beta-1 adrenergic receptor-like [K04141]
- 113078136: D(1) dopamine receptor-like [K04144]
- 113114297: D(1) dopamine receptor-like [K04144]
- 113057841: D(1) dopamine receptor [K04144]
- 113063877: D(1)-like dopamine receptor [K04144]
- 113038336: D(1)-like dopamine receptor [K04144]
- 113050265: guanine nucleotide-binding protein G(s) subunit alpha-like isoform X1 [K04632]
- 113105096: guanine nucleotide-binding protein G(s) subunit alpha isoform X1 [K04632]
- 113043117: uncharacterized protein LOC113043117 [K04145]
- 113043269: uncharacterized protein LOC113043269 [K04145]
- drd2b (113049788): D(2)-like dopamine receptor [K04145]
- 113115093: D(2)-like dopamine receptor [K04145]
- 113081886: D(2)-like dopamine receptor [K04145]
- 113058429: D(2)-like dopamine receptor [K04145]
- drd2l (113059411): D(2)-like dopamine receptor [K04145]
- 113121087: adenylate cyclase type 1-like [K08041; EC 4.6.1.1]
- 113063272: adenylate cyclase type 1-like isoform X1 [K08041; EC 4.6.1.1]
- 113039324: adenylate cyclase type 1-like [K08041; EC 4.6.1.1]
- 113046191: adenylate cyclase type 1-like [K08041; EC 4.6.1.1]
- adcy2b (113119536): adenylate cyclase type 2-like [K08042; EC 4.6.1.1]
- adcy2a (113116166): adenylate cyclase type 2-like isoform X1 [K08042; EC 4.6.1.1]
- 113090787: adenylate cyclase type 2-like [K08042; EC 4.6.1.1]
- 113120648: adenylate cyclase type 3-like [K08043; EC 4.6.1.1]
- 113097331: adenylate cyclase type 3-like isoform X1 [K08043; EC 4.6.1.1]
- 113116527: adenylate cyclase type 3-like isoform X1 [K08043; EC 4.6.1.1]
- adcy3a (113059808): adenylate cyclase type 3-like isoform X1 [K08043; EC 4.6.1.1]
- 113105408: adenylate cyclase type 2-like [K08044; EC 4.6.1.1]
- 113096274: adenylate cyclase type 4-like [K08044; EC 4.6.1.1]
- 113108405: adenylate cyclase type 5-like isoform X1 [K08045; EC 4.6.1.1]
- 113069207: adenylate cyclase type 5-like isoform X1 [K08045; EC 4.6.1.1]
- 113053059: adenylate cyclase type 5-like isoform X1 [K08045; EC 4.6.1.1]
- adcy6a (113041064): adenylate cyclase type 6-like [K08046; EC 4.6.1.1]
- 113093005: adenylate cyclase type 6-like [K08046; EC 4.6.1.1]
- adcy6b (113070523): adenylate cyclase type 6-like [K08046; EC 4.6.1.1]
- 113065498: adenylate cyclase type 6-like [K08046; EC 4.6.1.1]
- 113051418: adenylate cyclase type 2-like isoform X1 [K08047; EC 4.6.1.1]
- adcy7 (113106060): adenylate cyclase type 2-like isoform X1 [K08047; EC 4.6.1.1]
- 113060337: adenylate cyclase type 8-like [K08048; EC 4.6.1.1]
- 113092585: adenylate cyclase type 8-like isoform X1 [K08048; EC 4.6.1.1]
- 113120779: adenylate cyclase type 8-like isoform X1 [K08048; EC 4.6.1.1]
- 113120872: adenylate cyclase type 8-like [K08048; EC 4.6.1.1]
- 113045049: adenylate cyclase type 8-like isoform X1 [K08048; EC 4.6.1.1]
- 113067623: adenylate cyclase type 9-like [K08049; EC 4.6.1.1]
- 113051739: adenylate cyclase type 9-like isoform X1 [K08049; EC 4.6.1.1]
- 113065061: adenylate cyclase type 9-like isoform X1 [K08049; EC 4.6.1.1]
- adcy9a (113039957): adenylate cyclase type 9-like isoform X1 [K08049; EC 4.6.1.1]
- 113053706: cAMP-dependent protein kinase catalytic subunit alpha-like isoform X1 [K04345; EC 2.7.11.11]
- prkacb (113054947): cAMP-dependent protein kinase catalytic subunit beta [K04345; EC 2.7.11.11]
- 113067676: cAMP-dependent protein kinase catalytic subunit alpha isoform X1 [K04345; EC 2.7.11.11]
- 113069366: cAMP-dependent protein kinase catalytic subunit alpha-like [K04345; EC 2.7.11.11]
- 113097097: cAMP-dependent protein kinase catalytic subunit alpha-like isoform X1 [K04345; EC 2.7.11.11]
- 113051365: cAMP-dependent protein kinase catalytic subunit alpha-like [K04345; EC 2.7.11.11]
- prkacbb (113046138): cAMP-dependent protein kinase catalytic subunit beta isoform X1 [K04345; EC 2.7.11.11]
- 113039766: cAMP-dependent protein kinase catalytic subunit beta-like isoform X1 [K04345; EC 2.7.11.11]
- 113050852: 5-hydroxytryptamine receptor 2A-like [K04157]
- 113109360: 5-hydroxytryptamine receptor 2A-like [K04157]
- 113038283: 5-hydroxytryptamine receptor 2A-like [K04157]
- 113063909: 5-hydroxytryptamine receptor 2C-like [K04157]
- 113052143: 5-hydroxytryptamine receptor 2C-like [K04157]
- 113088275: 5-hydroxytryptamine receptor 2A-like [K04157]
- 113039778: 5-hydroxytryptamine receptor 2B-like [K04157]
- 113065184: 5-hydroxytryptamine receptor 2B-like [K04157]
- 113105731: 5-hydroxytryptamine receptor 2C-like [K04157]
- 113053260: 5-hydroxytryptamine receptor 2A-like [K04157]
- grm1b (113060871): metabotropic glutamate receptor 1-like isoform X1 [K04603]
- grm1a (113120775): metabotropic glutamate receptor 1-like isoform X1 [K04603]
- 113120926: metabotropic glutamate receptor 1-like isoform X1 [K04603]
- 113063098: metabotropic glutamate receptor 1-like isoform X1 [K04603]
- 113117609: metabotropic glutamate receptor 1-like isoform X1 [K04603]
- 113117709: metabotropic glutamate receptor 1-like isoform X1 [K04603]
- grm5b (113114713): metabotropic glutamate receptor 5-like [K04604]
- 113109861: metabotropic glutamate receptor 5-like isoform X1 [K04604]
- 113071626: metabotropic glutamate receptor 5-like [K04604]
- 113058768: LOW QUALITY PROTEIN: metabotropic glutamate receptor 5-like [K04604]
- 113112706: guanine nucleotide-binding protein G(q) subunit alpha-like [K04635]
- 113113987: guanine nucleotide-binding protein G(q) subunit alpha-like [K04635]
- 113079298: guanine nucleotide-binding protein subunit alpha-11-like [K04635]
- 113082387: guanine nucleotide-binding protein subunit alpha-11-like [K04635]
- 113040036: guanine nucleotide-binding protein subunit alpha-11-like isoform X1 [K04635]
- 113064999: guanine nucleotide-binding protein G(q) subunit alpha-like isoform X1 [K04634]
- gnaq (113049838): guanine nucleotide-binding protein G(q) subunit alpha [K04634]
- 113083927: guanine nucleotide-binding protein G(q) subunit alpha-like [K04634]
- plcb3 (113106612): 1-phosphatidylinositol 4,5-bisphosphate phosphodiesterase beta-3 isoform X1 [K05858; EC 3.1.4.11]
- 113094095: 1-phosphatidylinositol 4,5-bisphosphate phosphodiesterase beta-4-like isoform X1 [K05858; EC 3.1.4.11]
- 113068500: 1-phosphatidylinositol 4,5-bisphosphate phosphodiesterase beta-1-like isoform X1 [K05858; EC 3.1.4.11]
- 113068501: 1-phosphatidylinositol 4,5-bisphosphate phosphodiesterase beta-4-like isoform X1 [K05858; EC 3.1.4.11]
- 113068549: 1-phosphatidylinositol 4,5-bisphosphate phosphodiesterase beta-4-like isoform X1 [K05858; EC 3.1.4.11]
- 113068550: 1-phosphatidylinositol 4,5-bisphosphate phosphodiesterase beta-1-like isoform X1 [K05858; EC 3.1.4.11]
- 113079052: 1-phosphatidylinositol 4,5-bisphosphate phosphodiesterase beta-2-like [K05858; EC 3.1.4.11]
- 113083303: 1-phosphatidylinositol 4,5-bisphosphate phosphodiesterase beta-2-like [K05858; EC 3.1.4.11]
- 113087941: 1-phosphatidylinositol 4,5-bisphosphate phosphodiesterase beta-1-like isoform X1 [K05858; EC 3.1.4.11]
- 113117759: 1-phosphatidylinositol 4,5-bisphosphate phosphodiesterase beta-1-like [K05858; EC 3.1.4.11]
- 113055353: inositol 1,4,5-triphosphate receptor type 1 [K04958]
- itpr1a (113094567): inositol 1,4,5-triphosphate receptor type 1 [K04958]
- 113050374: inositol 1,4,5-triphosphate receptor type 1 [K04958]
- 113110915: inositol 1,4,5-triphosphate receptor type 1 [K04958]
- 113061517: inositol 1,4,5-triphosphate receptor type 2 [K04959]
- itpr2 (113118284): inositol 1,4,5-trisphosphate receptor type 2 [K04959]
- 113107211: inositol 1,4,5-triphosphate receptor type 3 [K04960]
- 113069945: inositol 1,4,5-triphosphate receptor type 3 [K04960]
- 113049910: protein kinase C alpha type isoform X1 [K02677; EC 2.7.11.13]
- prkcaa (113097507): protein kinase C alpha type-like [K02677; EC 2.7.11.13]
- 113047101: protein kinase C alpha type-like isoform X1 [K02677; EC 2.7.11.13]
- 113053289: protein kinase C alpha type-like isoform X1 [K02677; EC 2.7.11.13]
- 113047295: protein kinase C beta type isoform X1 [K19662; EC 2.7.11.13]
- 113093357: protein kinase C beta type-like isoform X1 [K19662; EC 2.7.11.13]
- 113079629: protein kinase C beta type-like [K19662; EC 2.7.11.13]
- 113044532: protein kinase C beta type-like isoform X1 [K19662; EC 2.7.11.13]
- 113070457: protein kinase C beta type-like isoform X1 [K19662; EC 2.7.11.13]
- 113044866: protein kinase C beta type-like isoform X1 [K19662; EC 2.7.11.13]
- prkcg (113116357): protein kinase C gamma type-like [K19663; EC 2.7.11.13]
- 113059935: protein kinase C alpha type-like isoform X1 [K19663; EC 2.7.11.13]
- 113108035: guanylate cyclase soluble subunit alpha-1-like [K12318; EC 4.6.1.2]
- 113114696: guanylate cyclase soluble subunit alpha-2-like [K12318; EC 4.6.1.2]
- gucy1a1 (113044454): guanylate cyclase soluble subunit alpha-1-like [K12318; EC 4.6.1.2]
- 113081255: guanylate cyclase soluble subunit alpha-2-like [K12318; EC 4.6.1.2]
- 113058874: guanylate cyclase soluble subunit alpha-2-like [K12318; EC 4.6.1.2]
- 113105085: guanylate cyclase soluble subunit alpha-1-like [K12318; EC 4.6.1.2]
- 113108046: guanylate cyclase soluble subunit beta-1-like [K12319; EC 4.6.1.2]
- 113108515: guanylate cyclase soluble subunit beta-1-like [K12319; EC 4.6.1.2]
- 113115402: guanylate cyclase soluble subunit beta-2-like [K12319; EC 4.6.1.2]
- gucy1b1 (113044452): guanylate cyclase soluble subunit beta-1 [K12319; EC 4.6.1.2]
- gucy1b2 (113110595): guanylate cyclase soluble subunit beta-2-like [K12319; EC 4.6.1.2]
- prkg1b (113056342): cGMP-dependent protein kinase 1-like isoform X1 [K07376; EC 2.7.11.12]
- 113111947: cGMP-dependent protein kinase 1 isoform X1 [K07376; EC 2.7.11.12]
- 113112406: cGMP-dependent protein kinase 1-like isoform X1 [K07376; EC 2.7.11.12]
- 113112450: cGMP-dependent protein kinase 1-like isoform X1 [K07376; EC 2.7.11.12]
- 113049125: cGMP-dependent protein kinase 2-like [K19477; EC 2.7.11.12]
- 113077808: cGMP-dependent protein kinase 2-like [K19477; EC 2.7.11.12]
- prkg2l (113057217): cGMP-dependent protein kinase 2-like isoform X1 [K19477; EC 2.7.11.12]
- prkg3 (113063503): cGMP-dependent protein kinase 1-like isoform X1 [K19477; EC 2.7.11.12]

Compounds on the reference map, across all species
L-Glutamate; Calcium cation; Diacylglycerol; Nitric oxide; L-Noradrenaline; 3',5'-Cyclic AMP; 1-Acyl-sn-glycerol 3-phosphate; Serotonin; 3',5'-Cyclic GMP; D-myo-Inositol 1,4,5-trisphosphate; Dopamine

Related pathways
- MAPK signaling pathway; Calcium signaling pathway; Cytokine-cytokine receptor interaction; Phosphatidylinositol signaling system; Neuroactive ligand-receptor interaction
